# Novobiocin biosynthesis - Catellatospora sp. IY07-71
KEGG pathway cati00401
Organism: Catellatospora sp. IY07-71 (Prokaryotes > Bacteria > Actinomycetota > Catellatospora)
Derived from the reference map by orthology, which does not show that the pathway is active here.
Class: Metabolism > Biosynthesis of other secondary metabolites

## Reactions
* L-Tyrosine <=> 3-(4-Hydroxyphenyl)pyruvate. L-Tyrosine + 2-Oxoglutarate <=> 3-(4-Hydroxyphenyl)pyruvate + L-Glutamate (R00734, EC 2.6.1.9). Catalysed by histidinol-phosphate aminotransferase: hisC_2 (CS0771_73320), CS0771_08940, hisC_1 (CS0771_10020).
* Prephenate => 3-(4-Hydroxyphenyl)pyruvate. Prephenate + NAD+ <=> 3-(4-Hydroxyphenyl)pyruvate + CO2 + NADH + H+ (R01728, EC 1.3.1.12). Catalysed by prephenate dehydrogenase: CS0771_14670.
